Organism: Gossypium hirsutum
Source: MapMan bin assignment (PLAZA 5.0)

Brassicaceae (34):
Gohir.D13G048833, Gohir.D02G201600, Gohir.A03G168700, Gohir.A11G170100, Gohir.D04G150600, Gohir.D10G186600, Gohir.A09G059700, Gohir.D08G048600, Gohir.D10G186700, Gohir.D13G048900, Gohir.D11G164300, Gohir.D05G280500, Gohir.A09G227100, Gohir.D02G191900, Gohir.A10G072700, Gohir.D04G157800, Gohir.A04G110300, Gohir.D10G078300, Gohir.D09G228100, Gohir.D07G115200, Gohir.A07G111450, Gohir.D08G098500, Gohir.A04G116200, Gohir.A09G059800, Gohir.A08G087600,
Gohir.D04G150500, Gohir.A11G157300, Gohir.D09G059000, Gohir.A03G177900, Gohir.D09G059100, Gohir.A04G060600, Gohir.D04G096000, Gohir.A13G050100, Gohir.D11G177100

MapMan bin: Clade-specific metabolism
Identifier: 30
Child terms with annotated genes: Clade-specific metabolism > Brassicaceae (34)
